Alpha-ribazole biosynthesis in Nonomuraea fuscirosea

Class: Nucleoside biosynthesis. Proteins placed by automatic annotation (unreviewed entries).

Sub-pathway: alpha-ribazole from 5,6-dimethylbenzimidazole
Step 1 of 2: nicotinate-nucleotide--dimethylbenzimidazole phosphoribosyltransferase (EC 2.4.2.21). Genes: cobT (B0I32_10588, A0A2T0N3D1)
  5,6-dimethylbenzimidazole + nicotinate beta-D-ribonucleotide = alpha-ribazole 5'-phosphate + nicotinate + H(+) [RHEA:11196]
